# Glanzmann thrombasthenia 2

Organism: Mus musculus
Source: Rat Genome Database disease ontology annotations
Evidence codes: ISO sequence orthology

A blood platelet disease characterized by failure of platelet aggregation and by absent or diminished clot retraction and that has material basis in homozygous or compound heterozygous mutation in the ITGB3 gene, which encodes platelet glycoprotein IIIa, on chromosome 17q21.32.

Genes annotated directly (1):
- Itgb3 (integrin beta 3): ISO from OMIM; ISO from ClinVar PMID:12083483

Identifier: DOID:0061332
Synonyms: BDPLT23; GT2; platelet-type bleeding disorder 23
Parent terms: is a autosomal recessive disease; is a blood platelet disease
